Non-homologous end-joining - Lysobacter soyae
KEGG pathway lsy03450
Organism: Lysobacter soyae (Prokaryotes > Bacteria > other Gammaproteobacteria > Lysobacter)
Derived from the reference map by orthology, which does not show that the pathway is active here.
Only part of this genome's gene assignments is listed here.
Class: Genetic Information Processing > Replication and repair

## Genes
- ligD (H8L67_03770): bifunctional non-homologous end joining protein LigD [K01971; EC 6.5.1.1]
